# Thiamine metabolism - Candidatus Palibaumannia cicadellinicola B-GSS
KEGG pathway bcig00730
Organism: Candidatus Palibaumannia cicadellinicola B-GSS (Prokaryotes > Bacteria > other Gammaproteobacteria > Palibaumannia)
Derived from the reference map by orthology, which does not show that the pathway is active here.
Class: Metabolism > Metabolism of cofactors and vitamins

Reactions:
- Thiamin diphosphate => Thiamin triphosphate. Thiamin diphosphate + ADP <=> Thiamin triphosphate + AMP (R11319, EC 2.7.4.3). Catalysed by adenylate kinase: adk (AB162_096).
- D-Glyceraldehyde 3-phosphate + Pyruvate => 1-Deoxy-D-xylulose 5-phosphate. Pyruvate + D-Glyceraldehyde 3-phosphate <=> 1-Deoxy-D-xylulose 5-phosphate + CO2 (R05636, EC 2.2.1.7). Catalysed by 1-deoxy-D-xylulose-5-phosphate synthase: dxs (AB162_223).
- [Enzyme]-cysteine + L-Cysteine => [Enzyme]-S-sulfanylcysteine. [Enzyme]-cysteine + L-Cysteine <=> [Enzyme]-S-sulfanylcysteine + L-Alanine (R07460, EC 2.8.1.7). Catalysed by cysteine desulfurase: iscS (AB162_006).
